Organism: Mus musculus (translated from human by orthology)
Evidence: text mining, prediction, high-throughput screens or automatic expansion of pathway diagrams; not curated as such by hand

Text-mined or predicted regulation:
1. Transcription factors without a cited paper, each regulates transcription of [this gene product]: Ctcf, Foxa1, Gata2, Gata3, Hnf4a, Stat1, Tfap2c [PAZAR, DoRothEA confidence D]

Target: Atp13a5
Identifier: Q3TYU2
Protein name: Probable cation-transporting ATPase 13A5